A KEGG organism pathway
Organism: Marinobacter nanhaiticus (Prokaryotes > Bacteria > other Gammaproteobacteria > Marinobacter)
Genes are placed on KEGG's reference pathway by orthology. The organism may not use every step.
Only part of this genome's gene assignments is listed here.

## Reaction sequence 1
1) L-Glutamate => gamma-L-Glutamyl-L-cysteine. ATP + L-Glutamate + L-Cysteine <=> ADP + Orthophosphate + gamma-L-Glutamyl-L-cysteine (R00894, EC 6.3.2.2). Catalysed by glutamate---cysteine ligase: gshA (RE428_06100).
2) gamma-L-Glutamyl-L-cysteine => Glutathione. ATP + gamma-L-Glutamyl-L-cysteine + Glycine <=> ADP + Orthophosphate + Glutathione (R00497, EC 6.3.2.3). Catalysed by glutathione synthase: gshB (RE428_47280).

## Further reactions
- 5-Oxoproline => L-Glutamate. ATP + 5-Oxoproline + 2 H2O <=> ADP + Orthophosphate + L-Glutamate (R00251, EC 3.5.2.9). Catalysed by 5-oxoprolinase (ATP-hydrolysing) subunit B: RE428_12800.
- NADPH + Glutathione disulfide => NADP+ + Glutathione. 2 Glutathione + NADP+ <=> Glutathione disulfide + NADPH + H+ (R00115, EC 1.8.1.7). Catalysed by glutathione reductase (NADPH): gorA (RE428_23240).
- Glutathione => Glutathione disulfide. Hydrogen peroxide + 2 Glutathione <=> Glutathione disulfide + 2 H2O (R00274, EC 1.11.1.9). Catalysed by glutathione peroxidase: RE428_21130.
- Glutathione => Cys-Gly + L-Glutamate. Glutathione + H2O <=> Cys-Gly + L-Glutamate (R00494, EC 3.4.19.13). Catalysed by gamma-glutamyltranspeptidase / glutathione hydrolase: ggt_1 (RE428_12170), ggt_2 (RE428_12180), ggt_3 (RE428_45140), RE428_48460.
- Cys-Gly => Glycine + L-Cysteine. Cys-Gly + H2O <=> L-Cysteine + Glycine (R00899, EC 3.4.11.2). Catalysed by aminopeptidase N: pepN (RE428_31390).
- Glutathione + L-Amino acid => (5-L-Glutamyl)-L-amino acid + Cys-Gly. Glutathione + L-Amino acid <=> Cys-Gly + (5-L-Glutamyl)-L-amino acid (R01262, EC 2.3.2.2). Catalysed by gamma-glutamyltranspeptidase / glutathione hydrolase: ggt_1, ggt_2, ggt_3, RE428_48460.
- R-S-Glutathione => R-S-Cysteinylglycine + L-Glutamate. R-S-Glutathione + H2O <=> R-S-Cysteinylglycine + L-Glutamate (R03916, EC 2.3.2.2). Catalysed by gamma-glutamyltranspeptidase / glutathione hydrolase: ggt_1, ggt_2, ggt_3, RE428_48460.
- R-S-Cysteinylglycine => S-Substituted L-cysteine + Glycine. R-S-Cysteinylglycine + H2O <=> S-Substituted L-cysteine + Glycine (R04951, EC 3.4.11.2). Catalysed by aminopeptidase N: pepN.
- NADP+ => NADPH. beta-D-Glucose 6-phosphate + NADP+ <=> D-Glucono-1,5-lactone 6-phosphate + NADPH + H+ (R02736, EC 1.1.1.363, 1.1.1.49). Catalysed by glucose-6-phosphate 1-dehydrogenase: zwf (RE428_20480).

Name of this pathway: Glutathione metabolism - Marinobacter nanhaiticus
KEGG pathway mnk00480
Class: Metabolism > Metabolism of other amino acids

## Modules complete in this genome
- Glutathione biosynthesis, glutamate => glutathione (M00118)
